Target: Lpar2
Organism: Mus musculus (translated from human by orthology)
Identifier: Q9JL06
Protein name: Lysophosphatidic acid receptor 2

Regulation collected from pathway and interaction resources:
- Liph (Lipase member H) activates Lpar2 [CellTalkDB, EMBRACE, Fantom5, HPMR, Ramilowski2015, SIGNOR, Wang, connectomeDB2020, iTALK; PMID 9525886, 16192275]
- Signalling regulators without a cited paper, each acts on Lpar2: Adgre5 [CellPhoneDB]
- Snai2 (Zinc finger protein SNAI2) represses transcription of Lpar2 [TRRUST, DoRothEA confidence D; PMID 17671192]
- Binding partners, no direction known: Cftr [Lit-BM-17, SPIKE; PMID 16203867, 17145710]; Nherf2 [HPRD, SPIKE, Wang; PMID 16203867, 17145710]